A KEGG organism pathway
Organism: Nocardiopsis gilva (Prokaryotes > Bacteria > Actinomycetota > Nocardiopsis)
Genes are placed on KEGG's reference pathway by orthology. The organism may not use every step.

Reactions
- Propanoyl-CoA <=> Propenoyl-CoA. Propanoyl-CoA + Oxygen <=> Propenoyl-CoA + Hydrogen peroxide (R12356, EC 1.3.3.6). Catalysed by acyl-CoA oxidase: CDO52_21030.
- Propenoyl-CoA <=> 3-Hydroxypropionyl-CoA. 3-Hydroxypropionyl-CoA <=> Propenoyl-CoA + H2O (R03045, EC 4.2.1.17). Catalysed by enoyl-CoA hydratase: CDO52_22630; 3-hydroxyacyl-CoA dehydrogenase / enoyl-CoA hydratase / 3-hydroxybutyryl-CoA epimerase: CDO52_07320.
- 3-Oxopropanoate => Acetyl-CoA. 3-Oxopropanoate + CoA + NAD+ <=> Acetyl-CoA + CO2 + NADH + H+ (R00705, EC 1.2.1.18, 1.2.1.27). Catalysed by malonate-semialdehyde dehydrogenase (acetylating) / methylmalonate-semialdehyde dehydrogenase: mmsA (CDO52_09000), mmsA (CDO52_05440).
- 3-Oxopropanoate => Acetyl-CoA. 3-Oxopropanoate + CoA + NADP+ <=> Acetyl-CoA + CO2 + NADPH + H+ (R00706, EC 1.2.1.18). Catalysed by malonate-semialdehyde dehydrogenase (acetylating) / methylmalonate-semialdehyde dehydrogenase: mmsA.
- beta-Alanine <=> 3-Oxopropanoate. beta-Alanine + 2-Oxoglutarate <=> 3-Oxopropanoate + L-Glutamate (R00908, EC 2.6.1.19). Catalysed by 4-aminobutyrate aminotransferase: CDO52_01410, CDO52_08995; 4-aminobutyrate aminotransferase / (S)-3-amino-2-methylpropionate transaminase / 5-aminovalerate transaminase: gabT (CDO52_09015).
- beta-Alanine => Pantothenate. ATP + (R)-Pantoate + beta-Alanine <=> AMP + Diphosphate + Pantothenate (R02473, EC 6.3.2.1). Catalysed by pantoate--beta-alanine ligase: CDO52_25725.
- L-Aspartate => beta-Alanine. L-Aspartate <=> beta-Alanine + CO2 (R00489, EC 4.1.1.11). Catalysed by aspartate 1-decarboxylase: CDO52_17650.
- 5,6-Dihydrouracil <=> 3-Ureidopropionate. 5,6-Dihydrouracil + H2O <=> 3-Ureidopropionate (R02269, EC 3.5.2.2). Catalysed by dihydropyrimidinase: hydA (CDO52_05500).
- 3-Ureidopropionate <=> beta-Alanine. 3-Ureidopropionate + H2O <=> beta-Alanine + CO2 + Ammonia (R00905, EC 3.5.1.6). Catalysed by beta-ureidopropionase: CDO52_05505; beta-ureidopropionase / N-carbamoyl-L-amino-acid hydrolase: CDO52_18800.
- 3-Aminopropanal => beta-Alanine. 3-Aminopropanal + NAD+ + H2O <=> beta-Alanine + NADH + H+ (R00904, EC 1.2.1.3). Catalysed by aldehyde dehydrogenase (NAD+): CDO52_20410, CDO52_12240, CDO52_21160, CDO52_09380.
- Spermidine => 1,3-Diaminopropane + 4-Aminobutyraldehyde. Spermidine + Oxygen + H2O <=> 1,3-Diaminopropane + 4-Aminobutyraldehyde + Hydrogen peroxide (R01914, EC 1.5.99.6). Catalysed by spermidine dehydrogenase: CDO52_10945.
- 4-Aminobutyraldehyde => 4-Aminobutanoate. 4-Aminobutyraldehyde + NAD+ + H2O <=> 4-Aminobutanoate + NADH + H+ (R02549, EC 1.2.1.3). Catalysed by aldehyde dehydrogenase (NAD+): CDO52_20410, CDO52_12240, CDO52_21160, CDO52_09380.

This pathway is beta-Alanine metabolism - Nocardiopsis gilva.
KEGG pathway ngv00410
Class: Metabolism > Metabolism of other amino acids
